One subsystem of EMBL GEMs Streptomyces wuyuanensis CGMCC 4 7042, a genome-scale metabolic model of Streptomyces wuyuanensis CGMCC 4 7042: 3 reactions and 5 genes.
The model file names no subsystems; reactions are grouped by the subsystem or pathway that their identifiers have in BiGG, VMH, KEGG or MetaCyc, so a group may be only a fragment of its pathway.

- L-Alanine + H2O + NAD+ → H+ + NADH + Ammonium + Pyruvate in the cytosol. L-alanine dehydrogenase (EC 1.4.1.1), encoded by ald [WP_093661998_1].
- N2-Acetyl-L-ornithine + L-Glutamate ⇌ N-Acetyl-L-glutamate + Ornithine in the cytosol. Ornithine transacetylase (EC 2.3.1.35), encoded by BLT82_RS03450 [WP_093652306_1] or argJ [WP_093657041_1].
- ATP + CoA + 4-Hydroxyphenylacetate → AMP + Diphosphate + 4 Hydroxyphenylacetyl CoA C29H42N7O18P3S in the cytosol. Phenylacetate-CoA ligase (hydroxyphenylacetate) (EC 6.2.1.-), encoded by BLT82_RS31325 [WP_093660963_1] or WP_093661027.1.

Genes: ald, BLT82_RS03450, argJ, BLT82_RS31325, WP_093661027.1

Subsystem: Amino Acid Metabolism